Organism: Arabidopsis thaliana
Source: MapMan bin assignment (MapMan store resource 532)

UBP deubiquitinase activities (24):
UBP27, UBP13, UBP11, UBP9, UBP7, UBP18, UBP22, UBP6, UBP4, UBP12, UBP5, UBP2, UBP3, UBP8, UBP1, UBP23, UBP26, UBP24, UBP19, UBP15, UBP17, UBP16, UBP10, UBP25

OTU deubiquitinase activities (12):
AT1G28120, AT1G50670, AT2G38025, AT2G39320, AT3G02070, AT3G22260, AT3G57810, AT3G62940, AT5G03330, AT5G04250, AT5G67170, OTLD1

UCH deubiquitinase activities (3):
- UCH1 (Peptidase C12, ubiquitin carboxyl-terminal hydrolase 1)
- UCH2 (Peptidase C12, ubiquitin carboxyl-terminal hydrolase 1)
- UCH3 (ubiquitin C-terminal hydrolase 3)

MapMan bin: Protein homeostasis > ubiquitin-proteasome system > ubiquitin-fold protein deconjugation > ubiquitin deconjugation
Identifier: 19.2.3.1
Parent bin: Protein homeostasis > ubiquitin-proteasome system > ubiquitin-fold protein deconjugation
Child terms with annotated genes: Protein homeostasis > ubiquitin-proteasome system > ubiquitin-fold protein deconjugation > ubiquitin deconjugation > UBP deubiquitinase activities (24); Protein homeostasis > ubiquitin-proteasome system > ubiquitin-fold protein deconjugation > ubiquitin deconjugation > OTU deubiquitinase activities (12); Protein homeostasis > ubiquitin-proteasome system > ubiquitin-fold protein deconjugation > ubiquitin deconjugation > UCH deubiquitinase activities (3)
